EMBL GEMs Lishizhenia tianjinensis CGMCC 1 7005: TCA cycle
Organism: Lishizhenia tianjinensis CGMCC 1 7005
3 reactions and 5 genes.
The model file names no subsystems; reactions are grouped by the subsystem or pathway that their identifiers have in BiGG, VMH, KEGG or MetaCyc, so a group may be only a fragment of its pathway.

1. Pyruvate carboxylase (PC), EC 6.4.1.1
   ATP + Bicarbonate + Pyruvate → ADP + H+ + Oxaloacetate + Phosphate  (cytosol)
   Genes: WP_090252811.1

2. Pyruvate dehydrogenase (dihydrolipoamide dehydrogenase) reversible (PDHcr), EC 1.8.1.4
   NAD+ + Dihydrolipoamide → H+ + NADH + Lipoamide  (cytosol)
   Genes: WP_090247200.1 or WP_090247511.1 or WP_090253062.1

3. Oxoglutarate dehydrogenase (lipoamide) (AKGDa), EC 1.2.4.2
   2-Oxoglutarate + H+ + Lipoamide ⇌ CO2 + S Succinyldihydrolipoamide  (cytosol)
   Genes: WP_090248245.1